D-ribose degradation in Bailinhaonella thermotolerans

Class: Carbohydrate metabolism. Proteins placed by automatic annotation (unreviewed entries).

Sub-pathway: D-ribose 5-phosphate from beta-D-ribopyranose
Step 1 of 2: D-ribose pyranase (EC 5.4.99.62). Genes: rbsD (D5H75_15070, A0A3A4BP37)
  beta-D-ribopyranose = beta-D-ribofuranose [RHEA:25432]
Step 2 of 2: ribokinase (EC 2.7.1.15). Genes: rbsK (D5H75_33815, A0A3A4A7J0), rbsK (D5H75_15075, A0A3A4B4N5)
  D-ribose + ATP = D-ribose 5-phosphate + ADP + H(+) [RHEA:13697]
